MapMan bin: Photosynthesis > carbon dioxide-bicarbonate interconversion > beta-type carbonic anhydrase
Species: Panicum hallii
Database: MapMan bin assignment (PLAZA 5.0)
Identifier: 1.5.2
Parent bin: Photosynthesis > carbon dioxide-bicarbonate interconversion

Genes assigned to this bin (4):
Pahal.2G294400 Pahal.5G231000 Pahal.5G231100 Pahal.5G231200
